L-valine biosynthesis in Acholeplasma hippikon

Class: Amino-acid biosynthesis. Proteins placed by automatic annotation (unreviewed entries).

Sub-pathway: L-valine from pyruvate
Step 4 of 4: branched-chain-amino-acid transaminase (EC 2.6.1.42). Genes: ilvE (NCTC10172_01277, A0A449BLB0)
  L-isoleucine + 2-oxoglutarate = (S)-3-methyl-2-oxopentanoate + L-glutamate [RHEA:24801]
  L-leucine + 2-oxoglutarate = 4-methyl-2-oxopentanoate + L-glutamate [RHEA:18321]
  L-valine + 2-oxoglutarate = 3-methyl-2-oxobutanoate + L-glutamate [RHEA:24813]
